Pathway: Galactose metabolism - Marinobacter salinus
KEGG pathway msq00052
Organism: Marinobacter salinus (Prokaryotes > Bacteria > other Gammaproteobacteria > Marinobacter)
The steps and any description are KEGG's general ones. This genome's genes are matched to them by orthology.
Class: Metabolism > Carbohydrate metabolism

## Reactions
- UDP-alpha-D-galactose <=> UDP-glucose. UDP-glucose <=> UDP-alpha-D-galactose (R00291, EC 5.1.3.2). Catalysed by UDP-glucose 4-epimerase: BKP64_04695, BKP64_04275.
- D-Tagatose 6-phosphate <=> D-Tagatose 1,6-bisphosphate. D-Tagatose 6-phosphate + ATP <=> D-Tagatose 1,6-bisphosphate + ADP (R03236, EC 2.7.1.11). Catalysed by 6-phosphofructokinase 2: BKP64_07160; ATP-dependent phosphofructokinase / diphosphate-dependent phosphofructokinase: BKP64_11275.
- D-Tagatose 6-phosphate <=> D-Tagatose 1,6-bisphosphate. CTP + D-Tagatose 6-phosphate <=> CDP + D-Tagatose 1,6-bisphosphate (R03237, EC 2.7.1.11). Catalysed by 6-phosphofructokinase 2: BKP64_07160.
- D-Tagatose 6-phosphate <=> D-Tagatose 1,6-bisphosphate. UTP + D-Tagatose 6-phosphate <=> UDP + D-Tagatose 1,6-bisphosphate (R03238, EC 2.7.1.11). Catalysed by 6-phosphofructokinase 2: BKP64_07160.
- D-Tagatose 6-phosphate <=> D-Tagatose 1,6-bisphosphate. ITP + D-Tagatose 6-phosphate <=> IDP + D-Tagatose 1,6-bisphosphate (R03239, EC 2.7.1.11). Catalysed by 6-phosphofructokinase 2: BKP64_07160.
- alpha-D-Glucose <=> alpha-D-Glucose 6-phosphate. ATP + alpha-D-Glucose <=> ADP + alpha-D-Glucose 6-phosphate (R01786, EC 2.7.1.2). Catalysed by glucokinase: BKP64_03610.
- D-Glucose 1-phosphate <=> UDP-glucose. UTP + D-Glucose 1-phosphate <=> Diphosphate + UDP-glucose (R00289, EC 2.7.7.9). Catalysed by UTP--glucose-1-phosphate uridylyltransferase: BKP64_04475.
- D-Glucose 1-phosphate <=> alpha-D-Glucose 6-phosphate (R00959, EC 5.4.2.2). Catalysed by phosphomannomutase / phosphoglucomutase: BKP64_17105.
